MapMan bin: Coenzyme metabolism > lipoic acid biosynthesis > lipoate synthase
Species: Secale cereale
Database: MapMan bin assignment (PLAZA 5.0)
Identifier: 7.15.1
Parent bin: Coenzyme metabolism > lipoic acid biosynthesis

Genes assigned to this bin (1):
- GWHGASIY009131
